Organism: Triticum dicoccoides
Source: MapMan bin assignment (PLAZA 5.0)

Genes assigned to this bin (2):
- TRIDC7AG044730
- TRIDC7BG036170

MapMan bin: Cellular respiration > tricarboxylic acid cycle > succinate dehydrogenase complex > components > component SDH6
Identifier: 2.3.6.1.6
Parent bin: Cellular respiration > tricarboxylic acid cycle > succinate dehydrogenase complex > components
